Biotin biosynthesis in Hominimerdicola alba SY3

Class: Cofactor biosynthesis. Proteins placed by automatic annotation (unreviewed entries).

Sub-pathway: 7,8-diaminononanoate from 8-amino-7-oxononanoate (SAM route)
Step 1 of 1: adenosylmethionine--8-amino-7-oxononanoate transaminase (EC 2.6.1.62). Genes: bioA (RASY3_13840, A0A011UWQ2)
  (8S)-8-amino-7-oxononanoate + S-adenosyl-L-methionine = S-adenosyl-4-methylsulfanyl-2-oxobutanoate + (7R,8S)-7,8-diammoniononanoate [RHEA:16861]

Sub-pathway: biotin from 7,8-diaminononanoate
Step 1 of 2: dethiobiotin synthase (EC 6.3.3.3). Genes: bioD (RASY3_13835, A0A011VQS8)
  (7R,8S)-7,8-diammoniononanoate + CO2 + ATP = (4R,5S)-dethiobiotin + ADP + phosphate + 3 H(+) [RHEA:15805]
  (7R,8S)-8-amino-7-(carboxyamino)nonanoate + ATP = (4R,5S)-dethiobiotin + ADP + phosphate + H(+) [RHEA:63684]
Step 2 of 2: biotin synthase (EC 2.8.1.6). Genes: bioB (RASY3_13830, A0A011WKR3)
  (4R,5S)-dethiobiotin + (sulfur carrier)-SH + 2 reduced [2Fe-2S]-[ferredoxin] + 2 S-adenosyl-L-methionine = (sulfur carrier)-H + biotin + 2 5'-deoxyadenosine + 2 L-methionine + 2 oxidized [2Fe-2S]-[ferredoxin] [RHEA:22060]
